Bacterial chemotaxis - Erwinia persicina
KEGG pathway epe02030
Organism: Erwinia persicina (Prokaryotes > Bacteria > Enterobacteria > Erwinia)
The steps and any description are KEGG's general ones. This genome's genes are matched to them by orthology.
Class: Cellular Processes > Cell motility

Chemotaxis is the process by which cells sense chemical gradients in their environment and then move towards more favorable conditions. In chemotaxis, events at the receptors control autophosphorylation of the CheA histidine kinase, and the phosphohistidine is the substrate for the response regulator CheY, which catalyzes the transfer of the phosphoryl group to a conserved aspartate. The resulting CheY-P can interact with the switch mechanism in the motor. This interaction causes a change in behavior, such as in direction or speed of rotation of flagella.

## Interactions and regulation (reference wiring, genes placed by orthology)
Key: -> activation, -| inhibition, => induced expression, =| repressed expression, --- binding, -+- dissociation, ..> indirect effect, -/- lost interaction, ... state change.
CI789_06395 [cheA] -> CI789_06435 [cheY]; CI789_06430 [cheB]; CI789_10115 [cheV] (phosphorylation)
CI789_06430 [cheB] -> CI789_09570 [mcp] group (CI789_09570 [mcp], CI789_16080 [mcp], CI789_11840 [mcp], CI789_22195 [mcp], CI789_22425 [mcp], CI789_23750 [mcp], CI789_08415 [mcp], CI789_00555 [mcp], CI789_05215 [mcp], CI789_06415 [tsr], CI789_06405 [tsr], CI789_06410 [tsr], CI789_15990 [tsr], CI789_07875 [tar], CI789_05130 [tar], CI789_10200 [trg], CI789_06420 [tap]); CI789_16720 [aer]/CI789_21645 [aer] (demethylation, inhibition)
CI789_16720 [aer]/CI789_21645 [aer] -> the complex of CI789_06400 [cheW] + CI789_06395 [cheA]
CI789_09570 [mcp] group -> the complex of CI789_06400 [cheW] + CI789_06395 [cheA]
CI789_06435 [cheY] ..> the complex of CI789_10170 [fliN] + CI789_10165 [fliM] + CI789_10135 [fliG]
the complex of CI789_10170 [fliN] + CI789_10165 [fliM] + CI789_10135 [fliG] ..> the complex of motA + CI789_06390 [motB]
CI789_06425 [cheR] -> CI789_09570 [mcp] group; CI789_16720 [aer]/CI789_21645 [aer] (methylation, inhibition)
CI789_06440 [cheZ] -| CI789_06435 [cheY] (dephosphorylation)
CI789_10170 [fliN] -| CI789_06435 [cheY] (dephosphorylation)
Maltose -> CI789_21570 [malE]
CI789_21570 [malE] -> CI789_07875 [tar]/CI789_05130 [tar]
CI789_07875 [tar]/CI789_05130 [tar] -> the complex of CI789_06400 [cheW] + CI789_06395 [cheA]
D-Ribose -> CI789_16630 [rbsB] group (CI789_16630 [rbsB], CI789_22785 [rbsB], CI789_17015 [rbsB], CI789_04325 [rbsB], CI789_18580 [rbsB], CI789_19565 [rbsB], CI789_05895 [rbsB])
CI789_16630 [rbsB] group -> CI789_10200 [trg]
CI789_10200 [trg] -> the complex of CI789_06400 [cheW] + CI789_06395 [cheA]
D-Galactose -> CI789_03755 [mglB]
CI789_03755 [mglB] -> CI789_10200 [trg]
Dipeptide -> CI789_08380 [dppA]/CI789_19225 [dppA]
CI789_08380 [dppA]/CI789_19225 [dppA] -> CI789_06420 [tap]
CI789_06420 [tap] -> the complex of CI789_06400 [cheW] + CI789_06395 [cheA]
Serine -> CI789_06415 [tsr] group (CI789_06415 [tsr], CI789_06405 [tsr], CI789_06410 [tsr], CI789_15990 [tsr])
CI789_06415 [tsr] group -> the complex of CI789_06400 [cheW] + CI789_06395 [cheA]
L-Aspartate -> CI789_07875 [tar]/CI789_05130 [tar]

## Genes
CI789_09570: chemotaxis protein [K03406]
CI789_16080: methyl-accepting chemotaxis protein [K03406]
CI789_11840: chemotaxis protein [K03406]
CI789_22195: methyl-accepting chemotaxis protein [K03406]
CI789_22425: resolvase [K03406]
CI789_23750: pili assembly chaperone [K03406]
CI789_08415: methyl-accepting chemotaxis protein [K03406]
CI789_00555: methyl-accepting chemotaxis protein II [K03406]
CI789_05215: chemotaxis protein [K03406]
CI789_06415: methyl-accepting chemotaxis protein II [K05874]
CI789_06405: methyl-accepting chemotaxis protein II [K05874]
CI789_06410: methyl-accepting chemotaxis protein II [K05874]
CI789_15990: methyl-accepting chemotaxis protein [K05874]
CI789_07875: methyl-accepting chemotaxis protein [K05875]
CI789_05130: hypothetical protein [K05875]
CI789_10200: methyl-accepting chemotaxis protein [K05876]
CI789_06420: methyl-accepting chemotaxis protein [K05877]
CI789_16720: hypothetical protein [K03776]
CI789_21645: hypothetical protein [K03776]
CI789_21570: maltose/maltodextrin ABC transporter substrate-binding protein MalE [K10108]
CI789_16630: sugar ABC transporter substrate-binding protein [K10439]
CI789_22785: LacI family transcriptional regulator [K10439]
CI789_17015: sugar ABC transporter substrate-binding protein [K10439]
CI789_04325: ABC transporter substrate-binding protein [K10439]
CI789_18580: ribose ABC transporter substrate-binding protein RbsB [K10439]
CI789_19565: rhizopine-binding protein [K10439]
CI789_05895: sugar ABC transporter substrate-binding protein [K10439]
CI789_03755: galactose/glucose ABC transporter substrate-binding protein MglB [K10540]
CI789_08380: ABC transporter substrate-binding protein [K12368]
CI789_19225: ABC transporter substrate-binding protein [K12368]
CI789_06395: chemotaxis protein CheA [K03407; EC 2.7.13.3]
CI789_06400: chemotaxis protein CheW [K03408]
CI789_06435: response regulator [K03413]
CI789_06440: protein phosphatase CheZ [K03414]
CI789_06430: chemotaxis response regulator protein-glutamate methylesterase [K03412; EC 3.1.1.61, 3.5.1.44]
CI789_10115: chemotaxis protein CheV [K03415]
CI789_06425: chemotaxis protein-glutamate O-methyltransferase [K00575; EC 2.1.1.80]
CI789_10135: flagellar motor switch protein FliG [K02410]
CI789_10165: flagellar motor switch protein FliM [K02416]
CI789_10170: flagellar motor switch protein FliN [K02417]
motA (CI789_06385): flagellar motor stator protein MotA [K02556]
CI789_06390: motility protein MotB [K02557]
